# External stimuli response > biotic stress > symbiont-associated response > symbiosis signalling pathway > NSP1-NSP2 nodulation initiation complex

Organism: Arabidopsis thaliana
Source: MapMan bin assignment (Mercator4 X4, Ensembl Plants 39)

External stimuli response > biotic stress > symbiont-associated response > symbiosis signalling pathway > NSP1-NSP2 nodulation initiation complex > NSP1 component (1):
AT3G13840

External stimuli response > biotic stress > symbiont-associated response > symbiosis signalling pathway > NSP1-NSP2 nodulation initiation complex > NSP2 component (1):
- AT4G08250 (GRAS family transcription factor)

Identifier: 26.6.6.1.6
Parent bin: External stimuli response > biotic stress > symbiont-associated response > symbiosis signalling pathway
Child terms with annotated genes: External stimuli response > biotic stress > symbiont-associated response > symbiosis signalling pathway > NSP1-NSP2 nodulation initiation complex > NSP1 component (1); External stimuli response > biotic stress > symbiont-associated response > symbiosis signalling pathway > NSP1-NSP2 nodulation initiation complex > NSP2 component (1)
